Organism: Wohlfahrtiimonas chitiniclastica SH04. Proteins placed by automatic annotation (unreviewed entries).

Sub-pathway: L-threonine from L-aspartate
Step 1 of 5: aspartate kinase (EC 2.7.2.4). Genes: F387_00091 (L8Y0V8)
  L-aspartate + ATP = 4-phospho-L-aspartate + ADP [RHEA:23776]
Step 2 of 5: aspartate-semialdehyde dehydrogenase (EC 1.2.1.11). Genes: asd (F387_00803, L8XVM6)
  L-aspartate 4-semialdehyde + phosphate + NADP(+) = 4-phospho-L-aspartate + NADPH + H(+) [RHEA:24284]
Step 3 of 5: homoserine dehydrogenase (EC 1.1.1.3). Genes: F387_01032 (L8Y2H3)
  L-homoserine + NAD(+) = L-aspartate 4-semialdehyde + NADH + H(+) [RHEA:15757]

Pathway: L-threonine biosynthesis (amino-acid biosynthesis) in Wohlfahrtiimonas chitiniclastica SH04.
